Biotin biosynthesis in Lampropedia puyangensis

Class: Cofactor biosynthesis. Proteins placed by automatic annotation (unreviewed entries).

Sub-pathway: 7,8-diaminononanoate from 8-amino-7-oxononanoate (SAM route)
Step 1 of 1: adenosylmethionine--8-amino-7-oxononanoate transaminase (EC 2.6.1.62). Genes: bioA (E9531_03115, A0A4S8FDD9)
  (8S)-8-amino-7-oxononanoate + S-adenosyl-L-methionine = S-adenosyl-4-methylsulfanyl-2-oxobutanoate + (7R,8S)-7,8-diammoniononanoate [RHEA:16861]

Sub-pathway: biotin from 7,8-diaminononanoate
Step 1 of 2: dethiobiotin synthase (EC 6.3.3.3). Genes: bioD (E9531_03120, A0A4S8F9Z0)
  (7R,8S)-7,8-diammoniononanoate + CO2 + ATP = (4R,5S)-dethiobiotin + ADP + phosphate + 3 H(+) [RHEA:15805]
Step 2 of 2: biotin synthase (EC 2.8.1.6). Genes: bioB (E9531_07020, A0A4S8F626)
  (4R,5S)-dethiobiotin + (sulfur carrier)-SH + 2 reduced [2Fe-2S]-[ferredoxin] + 2 S-adenosyl-L-methionine = (sulfur carrier)-H + biotin + 2 5'-deoxyadenosine + 2 L-methionine + 2 oxidized [2Fe-2S]-[ferredoxin] [RHEA:22060]

Not placed at a step:
Member: 8-amino-7-oxononanoate synthase (EC 2.3.1.47). Genes: bioF (E9531_03125, A0A4S8FCS8)
  6-carboxyhexanoyl-[ACP] + L-alanine + H(+) = (8S)-8-amino-7-oxononanoate + holo-[ACP] + CO2 [RHEA:42288]
